A KEGG organism pathway
Organism: Bifidobacterium subtile (Prokaryotes > Bacteria > Actinomycetota > Bifidobacterium)
The steps and any description are KEGG's general ones. This genome's genes are matched to them by orthology.

Reaction sequence 1:
1. Tetrahydrofolate <=> 5,10-Methylenetetrahydrofolate. 5,10-Methylenetetrahydrofolate + Glycine + H2O <=> Tetrahydrofolate + L-Serine (R00945, EC 2.1.2.1). Catalysed by glycine hydroxymethyltransferase: BS3272_07115.
2. 5,10-Methylenetetrahydrofolate <=> 5,10-Methenyltetrahydrofolate. 5,10-Methylenetetrahydrofolate + NADP+ <=> 5,10-Methenyltetrahydrofolate + NADPH (R01220, EC 1.5.1.5). Catalysed by methylenetetrahydrofolate dehydrogenase (NADP+) / methenyltetrahydrofolate cyclohydrolase: BS3272_06535.
3. 5,10-Methenyltetrahydrofolate <=> 10-Formyltetrahydrofolate. 5,10-Methenyltetrahydrofolate + H2O <=> 10-Formyltetrahydrofolate + H+ (R01655, EC 3.5.4.9). Catalysed by methylenetetrahydrofolate dehydrogenase (NADP+) / methenyltetrahydrofolate cyclohydrolase: BS3272_06535.
4. 10-Formyltetrahydrofolate <=> Tetrahydrofolate. Tetrahydrofolate + Formate + ATP <=> ADP + Orthophosphate + 10-Formyltetrahydrofolate (R00943, EC 6.3.4.3). Catalysed by formate--tetrahydrofolate ligase: BS3272_08815.

Reaction sequence 2 (genes listed for only part of it):
1. L-Methionine => S-Adenosyl-L-methionine. Orthophosphate + Diphosphate + S-Adenosyl-L-methionine <=> ATP + L-Methionine + H2O (R00177, EC 2.5.1.6). Catalysed by S-adenosylmethionine synthetase: BS3272_04025, BS3272_07185.
2. S-Adenosyl-L-methionine => S-Adenosyl-L-homocysteine. Reaction R04858. No gene is listed for this step.
3. S-Adenosyl-L-homocysteine => L-Homocysteine. Reaction R00192. No gene is listed for this step.
4. L-Serine + L-Homocysteine => L-Cystathionine. L-Serine + L-Homocysteine <=> L-Cystathionine + H2O (R01290, EC 4.2.1.22). Catalysed by cystathionine beta-synthase: BS3272_02410.

Further reactions:
5,10-Methylenetetrahydrofolate <=> Dihydrofolate. dUMP + 5,10-Methylenetetrahydrofolate <=> Dihydrofolate + dTMP (R02101, EC 2.1.1.45). Catalysed by thymidylate synthase: BS3272_08180.
Dihydrofolate <=> Tetrahydrofolate. Tetrahydrofolate + NAD+ <=> Dihydrofolate + NADH + H+ (R00936, EC 1.5.1.3). Catalysed by dihydrofolate reductase: BS3272_08175.
Dihydrofolate <=> Tetrahydrofolate. Tetrahydrofolate + NADP+ <=> Dihydrofolate + NADPH + H+ (R00939, EC 1.5.1.3). Catalysed by dihydrofolate reductase: BS3272_08175.
5,10-Methylenetetrahydrofolate => 5-Methyltetrahydrofolate. 5-Methyltetrahydrofolate + NAD+ <=> 5,10-Methylenetetrahydrofolate + NADH + H+ (R07168, EC 1.5.1.54). Catalysed by methylenetetrahydrofolate reductase (NADH): metF (BS3272_05985).
Folinic acid => 5,10-Methenyltetrahydrofolate. ATP + Folinic acid + H+ <=> ADP + Orthophosphate + 5,10-Methenyltetrahydrofolate (R02301, EC 6.3.3.2). Catalysed by 5-formyltetrahydrofolate cyclo-ligase: BS3272_01055.
10-Formyltetrahydrofolate <=> Tetrahydrofolate. 10-Formyltetrahydrofolate + 1-(5'-Phosphoribosyl)-5-amino-4-imidazolecarboxamide <=> Tetrahydrofolate + 1-(5'-Phosphoribosyl)-5-formamido-4-imidazolecarboxamide (R04560, EC 2.1.2.3). Catalysed by phosphoribosylaminoimidazolecarboxamide formyltransferase / IMP cyclohydrolase: purH (BS3272_04790).
Folate => Tetrahydrofolate. Tetrahydrofolate + 2 NAD+ <=> Folate + 2 NADH + 2 H+ (R00937, EC 1.5.1.3). Catalysed by dihydrofolate reductase: BS3272_08175.
Folate => Tetrahydrofolate. Tetrahydrofolate + 2 NADP+ <=> Folate + 2 NADPH + 2 H+ (R00940, EC 1.5.1.3). Catalysed by dihydrofolate reductase: BS3272_08175.
Folate <=> Dihydrofolate. Dihydrofolate + NAD+ <=> Folate + NADH + H+ (R02235, EC 1.5.1.3). Catalysed by dihydrofolate reductase: BS3272_08175.
Folate <=> Dihydrofolate. Dihydrofolate + NADP+ <=> Folate + NADPH + H+ (R02236, EC 1.5.1.3). Catalysed by dihydrofolate reductase: BS3272_08175.

Other genes on the map:
BS3272_05900: FAD-dependent oxidoreductase [K00382; EC 1.8.1.4]
gcvH (BS3272_07785): glycine cleavage system protein GcvH [K02437]

Name of this pathway: One carbon pool by folate - Bifidobacterium subtile
KEGG pathway bsue00670
Class: Metabolism > Metabolism of cofactors and vitamins

Modules complete in this genome:
C1-unit interconversion, prokaryotes (M00140)
